One subsystem of Gut microbiome atlas model msp_1711, a genome-scale metabolic model of unclassified Roseburia (metagenomic species pangenome msp_1711): 5 reactions.
The model file names no subsystems; reactions are grouped by the subsystem or pathway that their identifiers have in BiGG, VMH, KEGG or MetaCyc, so a group may be only a fragment of its pathway.

reaction | equation | compartment | EC | gene rule | PMID
3'-Phospho-5'-adenylyl sulfate 3'(2')-phosphohydrolase | H2O + 3-phosphoadenylylsulfate -> Phosphate + H+ + APS | cytosol | 3.1.3.7 | - | -
AMP,sulfite:(FAD) oxidoreductase | APS + FADH2 -> FAD + AMP + Sulfite | cytosol | 1.8.99.2 | - | -
hydrogen-sulfide:NADP+ oxidoreductase | 3 NADPH + 4 H+ + Sulfite -> 3 H2O + 3 NADP + H2S | cytosol | 1.8.1.2, 1.8.2.2 | - | -
Hydrogen-sulfide:ferredoxin oxidoreductase | 6 H+ + Sulfite + 6 Reducedferredoxin -> 3 H2O + H2S + 6 Oxidizedferredoxin | cytosol | 1.8.7.1 | - | -
Sulfur:oxygen oxidoreductase | H2O + O2 + S -> H+ + Sulfite | cytosol | 1.13.11.18 | - | -

Subsystem: Sulfur metabolism